Peptidoglycan recycling in Aquipseudomonas alcaligenes NBRC 14159

Class: Cell wall biogenesis. Proteins placed by automatic annotation (unreviewed entries).

Member: anhydro-N-acetylmuramic acid kinase (EC 2.7.1.170). Genes: anmK (PA6_037_00030, U2ZSH1)
  1,6-anhydro-N-acetyl-beta-muramate + ATP + H2O = N-acetyl-D-muramate 6-phosphate + ADP + H(+) [RHEA:24952]
Member: UDP-N-acetylmuramate L-alanyl-gamma-D-glutamyl-meso-2,6-diaminoheptanedioate ligase (EC 6.3.2.45). Genes: mpl (PA6_028_00470, U2ZRN0)
  UDP-N-acetyl-alpha-D-muramate + L-alanyl-gamma-D-glutamyl-meso-2,6-diaminopimelate + ATP = UDP-N-acetyl-alpha-D-muramoyl-L-alanyl-gamma-D-glutamyl-meso-2,6-diaminopimelate + ADP + phosphate + H(+) [RHEA:29563]
Other members. Genes: nagZ (PA6_012_00140, U2Z3T5)
